Glycosylphosphatidylinositol-anchor biosynthesis in Ophiocordyceps australis

Class: Glycolipid biosynthesis. Proteins placed by automatic annotation (unreviewed entries).

Other members. Genes: CDD81_4958 (A0A2C5X6X4), CDD82_2103 (A0A2C5X8U2), CDD81_7690 (A0A2C5X8Y1), CDD81_3088 (A0A2C5XAV0), CDD82_755 (A0A2C5XD96), CDD81_6581 (A0A2C5XHM2), CDD81_6082 (A0A2C5XHZ0), CDD81_3914 (A0A2C5XJG8), CDD82_834 (A0A2C5XQB7), CDD82_2977 (A0A2C5XS79), CDD81_1914 (A0A2C5XSL5), CDD82_2416 (A0A2C5XWC9), CDD81_2080 (A0A2C5XYW9), CDD81_7142 (A0A2C5Y450), CDD81_8056 (A0A2C5Y4A2), CDD81_6123 (A0A2C5Y6D5), CDD81_6425 (A0A2C5Y6E6), CDD81_6094 (A0A2C5Y7A3), CDD81_933 (A0A2C5Y925), CDD81_566 (A0A2C5YGM1), CDD81_7857 (A0A2C5YGZ9), CDD82_7650 (A0A2C5YQL1), CDD82_7329 (A0A2C5YRH8), CDD82_6913 (A0A2C5YTF9), CDD82_487 (A0A2C5YTW7), CDD82_6594 (A0A2C5YUV5), CDD82_6483 (A0A2C5YV31), CDD82_4382 (A0A2C5Z3J0), CDD82_281 (A0A2C5ZI51), CDD82_871 (A0A2C5ZPP5), CDD82_6625 (A0A2C5ZR71), CDD82_4253 (A0A2C5ZSX1)
